MapMan bin: Protein translocation > nucleus > nucleocytoplasmic transport > cargo receptor activities > export karyopherin (XPO3/XPOT)
Species: Marchantia polymorpha
Database: MapMan bin assignment (PLAZA 5.0)
Identifier: 23.5.1.2.11
Parent bin: Protein translocation > nucleus > nucleocytoplasmic transport > cargo receptor activities

Genes assigned to this bin (1):
- Mapoly0019s0146
